Phagosome - Salmo trutta (river trout)
KEGG pathway stru04145
Organism: Salmo trutta (river trout) (Eukaryotes > Animals > Fishes > other Teleostei)
The steps and any description are KEGG's general ones. This genome's genes are matched to them by orthology.
Class: Cellular Processes > Transport and catabolism

[Interactions and regulation (reference wiring, genes placed by orthology)]
* The complex of eea1/115197367 [EEA1] + rab5aa group (rab5aa, rab5ab, rab5a, rab5c, 115175487 [RAB5A], 115150454 [RAB5B], 115155571 [RAB5B], 115160896 [RAB5B], 115171112 [RAB5C], 115197954 [RAB5C], 115200986 [RAB5C]) binds 115194425 [PIK3C3]/115198424 [PIK3C3].
* The complex of dync1h1 group (dync1h1, dync2h1, dync1i2a, dync1i1a, dync1li1, 115156022 [DYNC1I], 115169441 [DYNC1I], 115175420 [DYNC1I], 115187789 [DYNC1I], 115167400 [DYNC1LI], 115177483 [DYNC1LI], 115184372 [DYNC1LI], 115202903 [DYNC1LI]) + 115150549 [RAB7A] group (115150549 [RAB7A], 115150796 [RAB7A], 115159759 [RAB7A], 115200108 [RAB7A], 115203908 [RAB7A], 115207635 [RAB7A], 115207860 [RAB7A]) binds the complex of 115149489 [TUBA] group (115149489 [TUBA], 115149498 [TUBA], 115150460 [TUBA], 115150462 [TUBA], 115150463 [TUBA], 115155434 [TUBA], 115155435 [TUBA], 115155436 [TUBA], 115161416 [TUBA], 115161432 [TUBA], 115165565 [TUBA], 115165566 [TUBA], 115165568 [TUBA], 115165691 [TUBA], 115167908 [TUBA], 115167909 [TUBA], 115168036 [TUBA], 115179717 [TUBA], 115180866 [TUBA], 115180867 [TUBA], 115182087 [TUBA], 115182088 [TUBA], 115196403 [TUBA], 115197383 [TUBA], 115203876 [TUBA], 115203877 [TUBA], 115207961 [TUBA], 115207962 [TUBA]) + tubb4ba group (tubb4ba, tubb6, 115153617 [TUBB], 115157123 [TUBB], 115161436 [TUBB], 115161439 [TUBB], 115164706 [TUBB], 115167173 [TUBB], 115169646 [TUBB], 115171554 [TUBB], 115171556 [TUBB], 115173286 [TUBB], 115173536 [TUBB], 115175933 [TUBB], 115176376 [TUBB], 115179337 [TUBB], 115179338 [TUBB], 115180812 [TUBB], 115195936 [TUBB], 115199924 [TUBB], 115203159 [TUBB], 115204137 [TUBB], 115204143 [TUBB], 115205316 [TUBB], 115207354 [TUBB]).
* 115149489 [TUBA] group binds tubb4ba group.

[Genes]
* 115194425: phosphatidylinositol 3-kinase [K00914; EC 2.7.1.137]
* 115198424: phosphatidylinositol 3-kinase [K00914; EC 2.7.1.137]
* 115155587: 1-phosphatidylinositol-3-phosphate 5-kinase [K00921; EC 2.7.1.150]
* 115160909: 1-phosphatidylinositol-3-phosphate 5-kinase [K00921; EC 2.7.1.150]
* 115156658: phosphatidylinositol-4,5-bisphosphate 3-kinase catalytic subunit alpha/beta/delta [K00922; EC 2.7.1.153]
* pik3ca (115158422): phosphatidylinositol 4,5-bisphosphate 3-kinase catalytic subunit alpha isoform isoform X1 [K00922; EC 2.7.1.153]
* 115163651: phosphatidylinositol-4,5-bisphosphate 3-kinase catalytic subunit alpha/beta/delta [K00922; EC 2.7.1.153]
* pik3cd (115165908): phosphatidylinositol 4,5-bisphosphate 3-kinase catalytic subunit delta isoform isoform X1 [K00922; EC 2.7.1.153]
* 115170061: phosphatidylinositol-4,5-bisphosphate 3-kinase catalytic subunit alpha/beta/delta [K00922; EC 2.7.1.153]
* 115206538: phosphatidylinositol-4,5-bisphosphate 3-kinase catalytic subunit alpha/beta/delta [K00922; EC 2.7.1.153]
* alp3 (115163619): alkaline phosphatase-like [K01077; EC 3.1.3.1]
* 115207714: alkaline phosphatase-like [K01077; EC 3.1.3.1]
* ctsba (115161960): cathepsin B-like [K01363; EC 3.4.22.1]
* 115172214: cathepsin B-like [K01363; EC 3.4.22.1]
* 115190111: cathepsin B-like [K01363; EC 3.4.22.1]
* 115149355: cathepsin L [K01365; EC 3.4.22.15]
* 115159190: cathepsin L [K01365; EC 3.4.22.15]
* 115159192: cathepsin L [K01365; EC 3.4.22.15]
* 115159193: cathepsin L [K01365; EC 3.4.22.15]
* 115159194: cathepsin L [K01365; EC 3.4.22.15]
* 115159195: cathepsin L [K01365; EC 3.4.22.15]
* 115159196: cathepsin L [K01365; EC 3.4.22.15]
* 115162579: cathepsin L [K01365; EC 3.4.22.15]
* ctsl.1 (115172882): cathepsin L [K01365; EC 3.4.22.15]
* cts12 (115191546): cathepsin L [K01365; EC 3.4.22.15]
* 115208514: cathepsin L [K01365; EC 3.4.22.15]
* 115176789: cathepsin S [K01368; EC 3.4.22.27]
* 115178898: cathepsin S [K01368; EC 3.4.22.27]
* 115176788: cathepsin K [K01371; EC 3.4.22.38]
* 115178886: cathepsin K [K01371; EC 3.4.22.38]
* 115166723: cathepsin D [K01379; EC 3.4.23.5]
* 115170923: cathepsin D [K01379; EC 3.4.23.5]
* 115192717: cathepsin D [K01379; EC 3.4.23.5]
* 115196324: cathepsin D [K01379; EC 3.4.23.5]
* 115203603: cathepsin D [K01379; EC 3.4.23.5]
* 115157244: dynamin-3-like [K01528; EC 3.6.5.5]
* dnm1a (115159552): dynamin-1 isoform X1 [K01528; EC 3.6.5.5]
* dnm1 (115204080): LOW QUALITY PROTEIN: dynamin-1 [K01528; EC 3.6.5.5]
* 115157691: V-type H+-transporting ATPase subunit H [K02144]
* atp6v1h (115170258): V-type H+-transporting ATPase subunit H [K02144]
* atp6v1ab (115151433): V-type H+-transporting ATPase subunit A [K02145; EC 7.1.2.2]
* 115154796: V-type H+-transporting ATPase subunit A [K02145; EC 7.1.2.2]
* 115195476: V-type H+-transporting ATPase subunit A [K02145; EC 7.1.2.2]
* 115204399: V-type H+-transporting ATPase subunit A [K02145; EC 7.1.2.2]
* 115156669: V-type proton ATPase subunit d 1-like [K02146]
* 115181475: V-type proton ATPase subunit d 1-like [K02146]
* atp6v0d1 (115203536): V-type proton ATPase subunit d 1 [K02146]
* 115153160: V-type H+-transporting ATPase subunit B [K02147]
* 115193839: V-type H+-transporting ATPase subunit B [K02147]
* atp6v1b2 (115203920): V-type H+-transporting ATPase subunit B [K02147]
* 115176536: V-type H+-transporting ATPase subunit C [K02148]
* 115181208: V-type H+-transporting ATPase subunit C [K02148]
* 115159090: V-type H+-transporting ATPase subunit D [K02149]
* 115174611: V-type H+-transporting ATPase subunit D [K02149]
* 115180012: V-type H+-transporting ATPase subunit E [K02150]
* 115197429: V-type H+-transporting ATPase subunit E [K02150]
* 115198928: V-type H+-transporting ATPase subunit E [K02150]
* 115180644: V-type H+-transporting ATPase subunit F [K02151]
* 115198682: V-type H+-transporting ATPase subunit F [K02151]
* 115159717: V-type H+-transporting ATPase subunit G [K02152]
* atp6v1g1 (115203955): V-type H+-transporting ATPase subunit G [K02152]
* 115168154: V-type H+-transporting ATPase subunit e [K02153]
* atp6v0e2 (115178683): V-type H+-transporting ATPase subunit e [K02153]
* 115205637: V-type H+-transporting ATPase subunit e [K02153]
* 115148718: V-type proton ATPase 116 kDa subunit a-like [K02154]
* 115159435: V-type proton ATPase 116 kDa subunit a-like isoform X1 [K02154]
* atp6v0a1 (115161297): V-type proton ATPase 116 kDa subunit a isoform X1 [K02154]
* 115164441: V-type proton ATPase 116 kDa subunit a-like [K02154]
* 115171120: V-type proton ATPase 116 kDa subunit a-like isoform X1 [K02154]
* 115173365: V-type proton ATPase 116 kDa subunit a-like isoform X1 [K02154]
* 115198047: V-type proton ATPase 116 kDa subunit a-like isoform X1 [K02154]
* 115200200: V-type proton ATPase 116 kDa subunit a-like [K02154]
* tcirg1a (115202166): V-type proton ATPase 116 kDa subunit a-like [K02154]
* 115204198: V-type proton ATPase 116 kDa subunit a-like isoform X1 [K02154]
* 115205323: V-type proton ATPase 116 kDa subunit a-like [K02154]
* atp6v0cb (115160022): V-type proton ATPase 16 kDa proteolipid subunit [K02155]
* atp6v0ca (115170739): V-type proton ATPase 16 kDa proteolipid subunit [K02155]
* 115192105: V-type proton ATPase 16 kDa proteolipid subunit [K02155]
* 115200968: V-type proton ATPase 16 kDa proteolipid subunit [K02155]
* 115151679: phosphoinositide-3-kinase regulatory subunit alpha/beta/delta [K02649]
* 115156743: phosphoinositide-3-kinase regulatory subunit alpha/beta/delta [K02649]
* 115157257: phosphoinositide-3-kinase regulatory subunit alpha/beta/delta [K02649]
* 115158103: phosphoinositide-3-kinase regulatory subunit alpha/beta/delta [K02649]
* 115158753: phosphoinositide-3-kinase regulatory subunit alpha/beta/delta [K02649]
* pik3r1 (115159695): phosphoinositide-3-kinase regulatory subunit alpha/beta/delta [K02649]
* 115167650: phosphoinositide-3-kinase regulatory subunit alpha/beta/delta [K02649]
* 115169527: phosphoinositide-3-kinase regulatory subunit alpha/beta/delta [K02649]
* 115169950: phosphoinositide-3-kinase regulatory subunit alpha/beta/delta [K02649]
* 115192204: phosphoinositide-3-kinase regulatory subunit alpha/beta/delta [K02649]
* 115203963: phosphoinositide-3-kinase regulatory subunit alpha/beta/delta [K02649]
* atp6v0b (115157006): V-type proton ATPase 21 kDa proteolipid subunit [K03661]
* 115157007: V-type proton ATPase 21 kDa proteolipid subunit-like [K03661]
* 115157008: V-type proton ATPase 21 kDa proteolipid subunit-like [K03661]
* 115157742: V-type proton ATPase 21 kDa proteolipid subunit-like [K03661]
* 115169764: V-type proton ATPase 21 kDa proteolipid subunit [K03661]
* atp6ap1a (115165237): V-type proton ATPase subunit S1-like isoform X1 [K03662]
* 115165583: V-type proton ATPase subunit S1-like [K03662]
* 115167926: V-type proton ATPase subunit S1-like [K03662]
* 115168752: V-type proton ATPase subunit S1-like [K03662]
* 115176828: complement C3-like [K03990]
* 115176838: complement C3 [K03990]
* 115176856: complement C3-like [K03990]
* 115177199: complement C3-like [K03990]
* 115178882: complement C3-like [K03990]
* 115208541: complement C3-like [K03990]
* 115194534: mannose-binding lectin [K03991]
* 115152908: Ras-related C3 botulinum toxin substrate 1 [K04392]
* 115171654: Ras-related C3 botulinum toxin substrate 1 [K04392]
* 115201416: Ras-related C3 botulinum toxin substrate 1 [K04392]
* 115205281: Ras-related C3 botulinum toxin substrate 1 [K04392]
* dctn1b (115161824): dynactin subunit 1-like [K04648]
* 115194589: dynactin subunit 1-like isoform X1 [K04648]
* 115198545: dynactin subunit 1-like isoform X1 [K04648]
* 115149345: thrombospondin-4-B-like [K04659]
* 115151682: thrombospondin-4-like [K04659]
* 115152800: thrombospondin-2-like isoform X1 [K04659]
* 115158108: thrombospondin-4-like [K04659]
* 115159200: thrombospondin-4-B-like [K04659]
* thbs4a (115164389): thrombospondin-4-B-like [K04659]
* thbs3b (115173685): thrombospondin-3b-like [K04659]
* 115175787: thrombospondin-3b-like isoform X1 [K04659]
* thbs3 (115176756): thrombospondin-3 isoform X1 [K04659]
* 115180213: thrombospondin-3a-like [K04659]
* 115189565: thrombospondin-2-like [K04659]
* 115189575: thrombospondin-2-like [K04659]
* thbs2a (115201558): thrombospondin-2 isoform X1 [K04659]
* 115152318: cystic fibrosis transmembrane conductance regulator-like [K05031; EC 5.6.1.6]
* 115197540: cystic fibrosis transmembrane conductance regulator-like [K05031; EC 5.6.1.6]
* tlr1 (115173421): toll-like receptor 6 [K05398]
* tap1 (115178246): antigen peptide transporter 1 [K05653; EC 7.4.2.14]
* tap2t (115158879): antigen peptide transporter 2-like [K05654; EC 7.4.2.14]
* 115173548: antigen peptide transporter 2-like [K05654; EC 7.4.2.14]
* 115175914: antigen peptide transporter 2-like [K05654; EC 7.4.2.14]
* 115171827: actin, non-muscle 6.2 [K05692]
* 115188892: actin, cytoplasmic 1 [K05692]
* 115188893: actin, cytoplasmic 1 [K05692]
* 115207367: actin, non-muscle 6.2 [K05692]
* 115153759: integrin beta-1-like isoform X1 [K05719]
* 115156867: integrin beta-1 isoform X1 [K05719]
* 115169831: integrin beta-1 [K05719]
* 115195888: integrin beta-1 isoform X1 [K05719]
* syk (115160112): tyrosine-protein kinase SYK isoform X1 [K05855; EC 2.7.10.2]
* 115179993: platelet glycoprotein 4 [K06259]
* 115199008: platelet glycoprotein 4-like [K06259]
* 115162554: integrin alpha-M-like [K06461]
* 115156164: integrin beta-2 isoform X1 [K06464]
* 115160650: integrin beta-2 [K06464]
* 115149386: integrin alpha-2 [K06481]
* 115159162: integrin alpha-2 [K06481]
* 115165113: integrin alpha-2-like [K06481]
* 115150153: integrin alpha-5 isoform X1 [K06484]
* 115165649: integrin alpha-5-like [K06484]
* itga5 (115167991): integrin alpha-5 [K06484]
* 115208318: integrin alpha-5 [K06484]
* itgav (115155445): integrin alpha-V [K06487]
* 115160573: integrin alpha-V [K06487]
* 115161137: integrin beta-3 isoform X1 [K06493]
* 115171083: integrin beta-3 [K06493]
* 115197615: integrin beta-3-like isoform X1 [K06493]
* 115165671: CD63 antigen-like [K06497]
* 115168015: CD63 antigen-like [K06497]
* 115163278: high affinity immunoglobulin gamma Fc receptor I isoform X1 [K06498]
* 115206218: high affinity immunoglobulin gamma Fc receptor I isoform X1 [K06498]
* lamp1b (115155891): lysosome-associated membrane glycoprotein 1-like [K06528]
* 115161282: lysosome-associated membrane glycoprotein 1-like [K06528]
* 115170070: lysosome-associated membrane glycoprotein 2-like isoform X1 [K06528]
* lamp1a (115179524): lysosome-associated membrane glycoprotein 1 [K06528]
* lamp2 (115205067): lysosome-associated membrane glycoprotein 2-like isoform X1 [K06528]
* 115149493: macrophage mannose receptor 1 [K06560]
* 115170246: LOW QUALITY PROTEIN: macrophage mannose receptor 1-like [K06560]
* 115170247: macrophage mannose receptor 1-like [K06560]
* 115170263: macrophage mannose receptor 1-like isoform X1 [K06560]
* 115170265: macrophage mannose receptor 1 [K06560]
* 115171080: C-type mannose receptor 2 isoform X1 [K06560]
* 115179770: secretory phospholipase A2 receptor isoform X1 [K06560]
* 115184562: macrophage mannose receptor 1 isoform X1 [K06560]
* mrc1a (115195801): macrophage mannose receptor 1 isoform X1 [K06560]
* 115196037: secretory phospholipase A2 receptor-like isoform X1 [K06560]
* 115197598: C-type mannose receptor 2 [K06560]
* 115155594: integrin beta 5 [K06588]
* itgb5 (115160928): integrin beta 5 [K06588]
* 115155518: MHC class I antigen [K06751]
* 115175905: MHC class I antigen [K06751]
* 115175916: MHC class I antigen [K06751]
* 115175918: MHC class I antigen [K06751]
* 115175919: MHC class I antigen [K06751]
* 115175920: MHC class I antigen [K06751]
* 115206560: MHC class I antigen [K06751]
* 115147539: rano class II histocompatibility antigen, A beta chain-like [K06752]
* 115147540: H-2 class II histocompatibility antigen, A-Q alpha chain-like isoform X1 [K06752]
* 115148612: H-2 class II histocompatibility antigen, A-U alpha chain-like isoform X1 [K06752]
* 115148613: HLA class II histocompatibility antigen, DQ beta 1 chain-like [K06752]
* 115176236: H-2 class II histocompatibility antigen, E-S beta chain-like isoform X1 [K06752]
* 115176237: H-2 class II histocompatibility antigen, A-U alpha chain-like [K06752]
* 115177064: rano class II histocompatibility antigen, A beta chain-like isoform X1 [K06752]
* 115177484: H-2 class II histocompatibility antigen, E-S beta chain-like isoform X1 [K06752]
* 115182842: H-2 class II histocompatibility antigen, I-E beta chain-like [K06752]
* 115182843: H-2 class II histocompatibility antigen, A-U alpha chain-like [K06752]
* 115184166: rano class II histocompatibility antigen, A beta chain-like [K06752]
* 115157064: protein transport protein Sec61 subunit gamma-like [K07342]
* 115169711: protein transport protein Sec61 subunit gamma-like [K07342]
* 115149489: tubulin alpha-8 chain-like [K07374]
* 115149498: tubulin alpha-8 chain-like [K07374]
* 115150460: tubulin alpha chain-like [K07374]
* 115150462: tubulin alpha-1C chain-like [K07374]
* 115150463: tubulin alpha chain-like [K07374]
* 115155434: tubulin alpha chain-like [K07374]
* 115155435: tubulin alpha chain [K07374]
* 115155436: tubulin alpha chain-like [K07374]
* 115161416: tubulin alpha chain-like [K07374]
* 115161432: tubulin alpha chain-like [K07374]
* 115165565: tubulin alpha chain [K07374]
* 115165566: tubulin alpha chain-like isoform X1 [K07374]
* 115165568: tubulin alpha-1C chain [K07374]
* 115165691: tubulin alpha-8 chain-like [K07374]
* 115167908: tubulin alpha chain [K07374]
* 115167909: tubulin alpha-1B chain-like isoform X1 [K07374]
* 115168036: tubulin alpha-8 chain-like [K07374]
* 115179717: tubulin alpha chain-like [K07374]
* 115180866: tubulin alpha-1A chain-like [K07374]
* 115180867: tubulin alpha chain-like isoform X1 [K07374]
* 115182087: tubulin alpha-1A chain-like [K07374]
* 115182088: tubulin alpha chain-like isoform X1 [K07374]
* 115196403: tubulin alpha chain-like [K07374]
* 115197383: tubulin alpha-8 chain-like [K07374]
* 115203876: tubulin alpha chain, testis-specific-like [K07374]
* 115203877: tubulin alpha chain, testis-specific [K07374]
* 115207961: tubulin alpha chain isoform X1 [K07374]
* 115207962: tubulin alpha chain-like [K07374]
* 115153617: tubulin beta chain-like [K07375]
* 115157123: tubulin beta-2A chain-like isoform X1 [K07375]
* tubb4ba (115160009): tubulin beta-4B chain [K07375]
* 115161436: tubulin beta-4B chain-like [K07375]
* 115161439: tubulin beta-4B chain-like [K07375]
* 115164706: tubulin beta-1 chain [K07375]
* 115167173: tubulin beta-3 chain [K07375]
* 115169646: tubulin beta-2A chain-like [K07375]
* 115171554: tubulin beta-4B chain-like [K07375]
* 115171556: tubulin beta-4B chain-like [K07375]
* 115173286: tubulin beta-4B chain-like [K07375]
* 115173536: tubulin beta chain [K07375]
* 115175933: tubulin beta chain [K07375]
* 115176376: tubulin beta chain-like [K07375]
* 115179337: tubulin beta-4B chain-like [K07375]
* 115179338: tubulin beta-4B chain-like [K07375]
* 115180812: tubulin beta chain-like [K07375]
* tubb6 (115195857): tubulin beta chain isoform X1 [K07375]
* 115195936: tubulin beta-4B chain-like [K07375]
* 115199924: tubulin beta-1 chain [K07375]
* 115203159: tubulin beta-3 chain [K07375]
* 115204137: tubulin beta-4B chain-like [K07375]
* 115204143: tubulin beta-1 chain-like [K07375]
* 115205316: tubulin beta-4B chain-like [K07375]
* 115207354: tubulin beta-6 chain-like [K07375]
* 115147435: Ras-related C3 botulinum toxin substrate 2 [K07860]
* 115171460: Ras-related C3 botulinum toxin substrate 2 [K07860]
* 115202895: Ras-related C3 botulinum toxin substrate 2 [K07860]
* 115167223: Ras-related protein Rab-27A [K07885]
* rab27a (115203116): Ras-related protein Rab-27A [K07885]
* 115149553: ras-related protein Rab-27B-like isoform X1 [K07886]
* 115164778: ras-related protein Rab-27B-like [K07886]
* 115199875: ras-related protein Rab-27B-like [K07886]
* rab5aa (115173975): ras-related protein Rab-5A [K07887]
* 115175487: ras-related protein Rab-5A-like [K07887]
* rab5ab (115176952): ras-related protein Rab-5A [K07887]
* rab5a (115178119): ras-related protein Rab-5A [K07887]
* 115150454: ras-related protein Rab-5B-like [K07888]
* 115155571: ras-related protein Rab-5B-like [K07888]
* 115160896: ras-related protein Rab-5B-like [K07888]
* rab5c (115161258): ras-related protein Rab-5C [K07889]
* 115171112: ras-related protein Rab-5C-like [K07889]
* 115197954: ras-related protein Rab-5C-like [K07889]
* 115200986: ras-related protein Rab-5C-like [K07889]
* 115150549: ras-related protein rab7-like [K07897; EC 3.6.5.2]
* 115150796: ras-related protein rab7-like isoform X1 [K07897; EC 3.6.5.2]
* 115159759: ras-related protein rab7-like [K07897; EC 3.6.5.2]
* 115200108: ras-related protein Rab-7a-like [K07897; EC 3.6.5.2]
* 115203908: ras-related protein Rab-7a-like [K07897; EC 3.6.5.2]
* 115207635: ras-related protein rab7 [K07897; EC 3.6.5.2]
* 115207860: ras-related protein rab7-like [K07897; EC 3.6.5.2]
* 115167176: cytochrome b-245 light chain-like [K08009]
* 115203156: cytochrome b-245 light chain-like [K08009]
* 115148603: neutrophil cytosolic factor 1 [K08011]
* ncf1 (115154080): neutrophil cytosolic factor 1 [K08011]
* ncf4 (115147475): neutrophil cytosolic factor 4 [K08012]
* canx (115205132): calnexin-like isoform X1 [K08054]
* 115151743: calreticulin-like [K08057]
* 115156816: calreticulin-like [K08057]
* 115157539: calreticulin-like [K08057]
* 115158153: calreticulin-like [K08057]
* 115158393: calreticulin-like [K08057]
* 115169886: calreticulin-like [K08057]
* 115192495: calreticulin-like isoform X1 [K08057]
* pik3r4 (115177550): phosphoinositide 3-kinase regulatory subunit 4-like isoform X1 [K08333; EC 2.7.11.1]
* 115160708: beclin-1 isoform X1 [K08334]
* 115160858: beclin-1-like [K08334]
* 115160932: beclin-1 [K08334]
* 115160956: beclin-1-like isoform X1 [K08334]
* 115184010: beclin-1-like [K08334]
* 115177056: ubiquitin-like protein ATG12 [K08336]
* 115188596: ubiquitin-like protein ATG12 isoform X1 [K08336]
* atg7 (115149980): ubiquitin-like modifier-activating enzyme ATG7 isoform X1 [K08337]
* 115176684: autophagy protein 5 [K08339]
* 115179301: autophagy protein 5 [K08339]
* gabarapl2 (115151878): gamma-aminobutyric acid receptor-associated protein-like 2 [K08341]
* gabarapa (115154929): gamma-aminobutyric acid receptor-associated protein [K08341]
* 115166707: gamma-aminobutyric acid receptor-associated protein-like 2 [K08341]
* 115176534: gamma-aminobutyric acid receptor-associated protein-like 1 [K08341]
* 115188365: gamma-aminobutyric acid receptor-associated protein-like 1 [K08341]
* 115194182: gamma-aminobutyric acid receptor-associated protein-like [K08341]
* gabarapb (115198183): gamma-aminobutyric acid receptor-associated protein-like [K08341]
* 115203592: gamma-aminobutyric acid receptor-associated protein-like 2 [K08341]
* 115147378: cysteine protease ATG4D [K08342; EC 3.4.22.-]
* 115151469: cysteine protease ATG4B isoform X1 [K08342; EC 3.4.22.-]
* 115154867: cysteine protease ATG4A [K08342; EC 3.4.22.-]
* atg4c (115158733): cysteine protease ATG4C [K08342; EC 3.4.22.-]
* 115158872: cysteine protease ATG4B [K08342; EC 3.4.22.-]
* 115171353: cysteine protease ATG4D [K08342; EC 3.4.22.-]
* 115178078: cysteine protease ATG4D [K08342; EC 3.4.22.-]
* 115201560: cysteine protease ATG4D-like [K08342; EC 3.4.22.-]
* 115204485: cysteine protease ATG4A-like [K08342; EC 3.4.22.-]
* 115179817: ubiquitin-like-conjugating enzyme ATG3 [K08343]
* 115196450: ubiquitin-like-conjugating enzyme ATG3 [K08343]
* 115193926: syntaxin-7-like [K08488]
* 115150189: syntaxin 18 [K08492]
* stx18 (115208278): syntaxin 18 [K08492]
* sec22bb (115158314): vesicle-trafficking protein SEC22b-B [K08517]
* sec61b (115181022): protein transport protein SEC61 subunit beta [K09481]
* 115184289: protein transport protein SEC61 subunit beta [K09481]
* 115177421: cation-dependent mannose-6-phosphate receptor-like [K10089]
* 115188316: cation-dependent mannose-6-phosphate receptor-like [K10089]
* 115176782: toll-like receptor 2 type-2 [K10159]
* 115178865: toll-like receptor 2 type-1 [K10159]
* tlr2 (115198035): toll-like receptor 2 [K10159]
* dync1h1 (115172904): cytoplasmic dynein 1 heavy chain 1 isoform X1 [K10413]
* dync2h1 (115206580): cytoplasmic dynein 2 heavy chain 1 isoform X1 [K10414]
* 115156022: cytoplasmic dynein 1 intermediate chain 2-like isoform X1 [K10415]
* dync1i2a (115160753): cytoplasmic dynein 1 intermediate chain 2 isoform X1 [K10415]
* 115169441: cytoplasmic dynein 1 intermediate chain 2-like isoform X1 [K10415]
* dync1i1a (115174009): cytoplasmic dynein 1 intermediate chain 1-like isoform X1 [K10415]
* 115175420: cytoplasmic dynein 1 intermediate chain 1-like [K10415]
* 115187789: cytoplasmic dynein 1 intermediate chain 1-like isoform X1 [K10415]
* 115167400: cytoplasmic dynein 1 light intermediate chain 2-like isoform X1 [K10416]
* dync1li1 (115173906): cytoplasmic dynein 1 light intermediate chain 1-like isoform X1 [K10416]
* 115177483: cytoplasmic dynein 1 light intermediate chain 1-like [K10416]
* 115184372: cytoplasmic dynein 1 light intermediate chain 1-like isoform X1 [K10416]
* 115202903: cytoplasmic dynein 1 light intermediate chain 2-like isoform X1 [K10416]
* dync2li1 (115152833): cytoplasmic dynein 2 light intermediate chain 1 isoform X1 [K10417]
* dynll2a (115163422): dynein light chain 2, cytoplasmic [K10418]
* 115164357: dynein light chain 1, cytoplasmic-like [K10418]
* 115200293: dynein light chain 1, cytoplasmic [K10418]
* 115206339: dynein light chain 2, cytoplasmic [K10418]
* 115152109: dynein light chain roadblock-type 2 [K10419]
* dynlrb2 (115197278): dynein light chain roadblock-type 2 [K10419]
* dynlrb1 (115208435): dynein light chain roadblock-type 1 [K10419]
* dynlt3 (115161205): dynein light chain Tctex-type 3 isoform X1 [K10420]
* dynlt1a (115172865): dynein light chain Tctex-type 1-like [K10420]
* 115179598: dynein light chain Tctex-type 3-like isoform X1 [K10420]
* dynlt1b (115182983): dynein light chain Tctex-type 1 [K10420]
* 115196373: dynein light chain Tctex-type 3-like [K10420]
* 115151077: dynactin subunit 2-like isoform X1 [K10424]
* dctn2 (115207333): dynactin subunit 2 [K10424]
* 115176685: dynactin subunit 3-like [K10425]
* 115179309: dynactin subunit 3-like [K10425]
* 115166657: dynactin subunit 4-like isoform X1 [K10426]
* 115205754: dynactin subunit 4 isoform X1 [K10426]
* dctn5 (115186228): dynactin subunit 5 [K10427]
* 115187356: dynactin subunit 6-like [K10428]
* 115198068: dynactin subunit 6 [K10428]
* map1lc3a (115151102): microtubule-associated proteins 1A/1B light chain 3A [K10435]
* 115151842: microtubule-associated proteins 1A/1B light chain 3B [K10435]
* map1lc3cl (115168785): microtubule-associated proteins 1A/1B light chain 3C-like [K10435]
* 115178512: microtubule-associated proteins 1A/1B light chain 3C-like [K10435]
* map1lc3b (115196926): microtubule-associated proteins 1A/1B light chain 3B-like [K10435]
* 115204894: microtubule-associated proteins 1A/1B light chain 3C-like isoform X1 [K10435]
* 115208534: microtubule-associated proteins 1A/1B light chain 3C-like [K10435]
* 115151975: aminopeptidase N [K11140; EC 3.4.11.2]
* 115182683: aminopeptidase N [K11140; EC 3.4.11.2]
* anpepa (115182684): aminopeptidase N [K11140; EC 3.4.11.2]
* 115185018: aminopeptidase N-like [K11140; EC 3.4.11.2]
* anpeplb (115196781): aminopeptidase N [K11140; EC 3.4.11.2]
* 115197773: aminopeptidase Ey [K11140; EC 3.4.11.2]
* hgs (115171914): hepatocyte growth factor-regulated tyrosine kinase substrate [K12182]
* eea1 (115152171): early endosome antigen 1 [K12478]
* 115197367: early endosome antigen 1 [K12478]
* nos1 (115164132): nitric-oxide synthase, brain [K13240; EC 1.14.13.39]
* 115200502: nitric-oxide synthase, brain [K13240; EC 1.14.13.39]
* stx4 (115158739): syntaxin 4 [K13502]
* 115201028: syntaxin 4 [K13502]
* 115204236: vesicle-associated membrane protein 2-like [K13504]
* vamp3 (115150668): vesicle-associated membrane protein 3 [K13505]
* 115150958: vesicle-associated membrane protein 3 [K13505]
* 115171497: coronin-1A-like isoform X1 [K13882]
* 115203426: coronin-1A-like [K13882]
* 115155746: macrophage receptor with collagenous structure [K13884]
* marco (115161525): macrophage receptor with collagenous structure [K13884]
* 115159786: scavenger receptor class B member 1 isoform X1 [K13885]
* lyz (115160110): lysozyme C [K13915; EC 3.2.1.17]
* 115159752: beta-centractin [K16575]
* 115164555: beta-centractin-like [K16575]
* 115200088: beta-centractin-like [K16575]
* actr1b (115203914): beta-centractin-like [K16575]
* 115170713: actin-related protein 10-like [K16576]
* 115174505: actin-related protein 10-like [K16576]
* 115156330: thrombospondin-1-like [K16857]
* 115162365: thrombospondin-1-like [K16857]
* 115172646: thrombospondin-1-like [K16857]
* 115175127: thrombospondin-1-like [K16857]
* atg16l1 (115162853): autophagy-related protein 16-1 isoform X1 [K17890]
* 115148794: rab5 GDP/GTP exchange factor-like isoform X1 [K20131]
* 115154263: rab5 GDP/GTP exchange factor-like isoform X1 [K20131]
* 115163280: rab5 GDP/GTP exchange factor-like [K20131]
* 115200153: rab5 GDP/GTP exchange factor-like isoform X1 [K20131]
* 115206219: rab5 GDP/GTP exchange factor-like [K20131]
* vps11 (115148662): vacuolar protein sorting-associated protein 11 [K20179]
* 115196441: vacuolar protein sorting-associated protein 16 homolog [K20180]
* vps18 (115154551): vacuolar protein sorting-associated protein 18 [K20181]
* 115173033: vam6/Vps39-like protein isoform X1 [K20183]
* 115154670: vacuolar protein sorting-associated protein 41 [K20184]
* vps41 (115195771): vacuolar protein sorting-associated protein 41 [K20184]
* 115150930: vacuolar fusion protein MON1 homolog B-like isoform X1 [K20195]
* 115207493: vacuolar fusion protein MON1 homolog B-like [K20195]
* mon1a (115207571): vacuolar fusion protein MON1 homolog A [K20195]
* atg16l2 (115206685): ATG16 autophagy related 16-like 2 isoform X1 [K20868]
* 115179597: cytochrome b-245 heavy chain-like [K21421; EC 1.-.-.-]
* 115196370: cytochrome b-245 heavy chain-like [K21421; EC 1.-.-.-]
* 115207535: bactericidal permeability-increasing protein-like [K25374]
* ccz1 (115201384): vacuolar fusion protein CCZ1 homolog [K27045]
